EMBL GEMs Oleiagrimonas soli 3 5X: Valine, leucine, and isoleucine metabolism
Organism: Oleiagrimonas soli 3 5X
20 reactions and 16 genes.
The model file names no subsystems; reactions are grouped by the subsystem or pathway that their identifiers have in BiGG, VMH, KEGG or MetaCyc, so a group may be only a fragment of its pathway.

1. 3-hydroxyisobutyryl-CoA hydrolase, EC 3.1.2.4
   H2O + (S)-3-Hydroxyisobutyryl-CoA => CoA + H+ + 3-Hydroxy-2-methylpropanoate  (cytosol)

2. Acetolactate synthase, EC 2.2.1.6
   H+ + 2 Pyruvate => (S)-2-Acetolactate + CO2  (cytosol)
   Genes: (WP_043101089.1 and WP_043104430.1) or (WP_043104430.1 and WP_052395349.1)

3. Ketol-acid reductoisomerase (2,3-dihydroxy-3-methylbutanoate), EC 1.1.1.86
   (R)-2,3-Dihydroxy-3-methylbutanoate + NADP+ <=> (S)-2-Acetolactate + H+ + NADPH  (cytosol)
   Genes: WP_043104554.1

4. Acyl CoA dehydrogenase  isobutyryl CoA, EC 1.3.99.2
   O2 + 2 Isobutyryl-CoA => 2 H2O + 2 2-Methylprop-2-enoyl-CoA  (cytosol)
   Genes: WP_043100326.1

5. Dihydroxy-acid dehydratase (2,3-dihydroxy-3-methylbutanoate), EC 4.2.1.9
   (R)-2,3-Dihydroxy-3-methylbutanoate => 3-Methyl-2-oxobutanoate + H2O  (cytosol)
   Genes: WP_043100843.1 or WP_043104425.1

6. 2-isopropylmalate synthase, EC 2.3.3.13
   3-Methyl-2-oxobutanoate + Acetyl-CoA + H2O => 3-Carboxy-3-hydroxy-4-methylpentanoate + CoA + H+  (cytosol)
   Genes: WP_043104414.1

7. 2-isopropylmalate hydratase, EC 4.2.1.33
   2-Isopropylmaleate + H2O <=> 3-Carboxy-3-hydroxy-4-methylpentanoate  (cytosol)
   Genes: WP_043104418.1 and WP_043104421.1

8. Valine dehydrogenase, EC 1.4.1.23, 1.4.1.9
   H2O + NAD+ + L-Valine <=> 3-Methyl-2-oxobutanoate + H+ + NADH + Ammonium  (cytosol)
   Genes: WP_043100534.1

9. Valine transaminase, EC 2.6.1.6
   2-Oxoglutarate + L-Valine <=> 3-Methyl-2-oxobutanoate + L-Glutamate  (cytosol)
   Genes: WP_043099083.1 or WP_043102390.1 or WP_043104416.1

10. Isoleucine transaminase, EC 2.6.1.42
   2-Oxoglutarate + L-Isoleucine <=> (S)-3-Methyl-2-oxopentanoate + L-Glutamate  (cytosol)
   Genes: WP_043102390.1 or WP_043104416.1

11. Leucine transaminase, EC 2.6.1.67
   2-Oxoglutarate + L-Leucine <=> 4-Methyl-2-oxopentanoate + L-Glutamate  (cytosol)
   Genes: WP_043099083.1

12. Leucine transaminase (irreversible), EC 2.6.1.67
   4-Methyl-2-oxopentanoate + L-Glutamate => 2-Oxoglutarate + L-Leucine  (cytosol)
   Genes: WP_043102390.1 or WP_043104416.1

13. L leucine dehydrogenase, EC 1.4.1.9
   H2O + L-Leucine + NAD+ <=> 4-Methyl-2-oxopentanoate + H+ + NADH + Ammonium  (cytosol)
   Genes: WP_043100534.1

14. 3-isopropylmalate dehydrogenase, EC 1.1.1.85
   3-Carboxy-2-hydroxy-4-methylpentanoate + NAD+ => 3-Carboxy-4-methyl-2-oxopentanoate + H+ + NADH  (cytosol)
   Genes: WP_043104422.1

15. 2-Oxo-4-methyl-3-carboxypentanoate decarboxylation, EC 1.1.1.85
   3-Carboxy-4-methyl-2-oxopentanoate + H+ => 4-Methyl-2-oxopentanoate + CO2  (cytosol)
   Genes: none (spontaneous)

16. 3-isopropylmalate dehydratase, EC 4.2.1.33
   3-Carboxy-2-hydroxy-4-methylpentanoate <=> 2-Isopropylmaleate + H2O  (cytosol)
   Genes: WP_043104418.1 and WP_043104421.1

17. L-threonine deaminase, EC 4.3.1.19
   L-Threonine => 2-Oxobutanoate + Ammonium  (cytosol)
   Genes: WP_052395355.1

18. 2-aceto-2-hydroxybutanoate synthase, EC 2.2.1.6
   2-Oxobutanoate + H+ + Pyruvate => (S)-2-Aceto-2-hydroxybutanoate + CO2  (cytosol)
   Genes: (WP_043101089.1 and WP_043104430.1) or (WP_043104430.1 and WP_052395349.1)

19. Ketol-acid reductoisomerase (2-Acetolactate), EC 1.1.1.86
   (S)-2-Aceto-2-hydroxybutanoate + H+ + NADPH <=> (R)-2,3-Dihydroxy-3-methylpentanoate + NADP+  (cytosol)
   Genes: WP_043104554.1

20. Dihydroxy-acid dehydratase (2,3-dihydroxy-3-methylpentanoate), EC 4.2.1.9
   (R)-2,3-Dihydroxy-3-methylpentanoate => (S)-3-Methyl-2-oxopentanoate + H2O  (cytosol)
   Genes: WP_043100843.1 or WP_043104425.1